Organism: Oryza meridionalis
Source: PlantRegMap
Method: promoter scan with the factor's binding motif, no further support

Genes with the motif in their promoter (722):
OMERI05G11370, OMERI01G04240, OMERI03G30040, OMERI01G19720, OMERI03G34030, OMERI05G09480, OMERI08G00290, OMERI02G28780, OMERI07G04010, OMERI12G02340, OMERI02G12580, OMERI01G19140, OMERI06G06470, OMERI09G01840, OMERI02G23950, OMERI02G33820, OMERI03G30110, OMERI05G02900, OMERI12G08550, OMERI07G06830, OMERI11G11680, OMERI05G16330, OMERI02G04770, OMERI03G17620, OMERI01G36740,
OMERI12G11280, OMERI08G07290, OMERI11G09610, OMERI02G29630, OMERI01G07800, OMERI02G10610, OMERI06G01950, NCRNA_58, OMERI04G11970, OMERI12G14510, OMERI05G04460, OMERI11G15700, OMERI01G18870, OMERI05G19290, OMERI07G05300, OMERI02G24400, OMERI01G34110, OMERI01G01760, OMERI04G15880, OMERI08G13650, OMERI06G24280, OMERI06G06410, OMERI02G27570, OMERI02G28790, OMERI05G10760,
OMERI10G11470, OMERI11G03920, TRNA_138, OMERI03G03980, OMERI04G14320, OMERI09G10020, OMERI03G28840, OMERI01G31890, OMERI07G14510, OMERI01G01770, OMERI12G00680, OMERI06G01370, OMERI02G13890, OMERI12G01690, OMERI11G00790, NCRNA_7104, OMERI12G10040, OMERI12G13300, OMERI01G12070, OMERI02G00850, OMERI01G11660, OMERI10G13450, OMERI02G04680, OMERI07G14300, OMERI02G12960,
OMERI03G29840, OMERI02G00190, OMERI10G10550, OMERI05G16290, OMERI08G15600, OMERI03G36450, OMERI01G15060, OMERI01G04600, OMERI06G08920, OMERI03G31260, OMERI01G25540, OMERI07G01230, OMERI07G16940, OMERI01G20200, OMERI09G01370, OMERI02G25720, OMERI09G06740, OMERI08G09930, OMERI06G16310, OMERI12G07940, OMERI01G00650, OMERI03G13700, OMERI08G02270, OMERI03G13140, OMERI11G11670,
OMERI05G18430, OMERI06G12020, OMERI08G17550, OMERI04G16750, OMERI03G04420, OMERI02G09960, OMERI06G06510, OMERI03G04960, OMERI06G15840, OMERI06G05750, OMERI10G11720, OMERI04G16390, OMERI01G18830, OMERI03G18090, OMERI09G08560, OMERI01G08860, OMERI03G35360, OMERI11G11080, OMERI03G04620, OMERI03G25480, OMERI02G01570, OMERI05G11160, OMERI01G13120, OMERI04G06460, OMERI11G04540,
OMERI02G00450, OMERI02G32550, OMERI01G01100, OMERI06G19910, OMERI05G20730, OMERI07G19060, OMERI03G00420, OMERI03G07030, OMERI04G22270, OMERI06G07530, OMERI04G22510, OMERI01G27930, OMERI06G05770, OMERI03G13500, OMERI04G25070, OMERI06G18770, OMERI04G22520, OMERI04G01220, OMERI05G02920, OMERI07G16440, OMERI12G14550, OMERI07G07590, OMERI06G15320, OMERI12G04780, OMERI05G21530,
OMERI11G12300, OMERI06G00030, OMERI02G23370, OMERI06G19280, OMERI01G16160, OMERI01G24730, OMERI12G10030, OMERI01G09200, OMERI03G04430, OMERI06G13240, OMERI04G03600, OMERI02G16360, OMERI03G17350, OMERI06G04620, OMERI01G11820, OMERI03G22710, OMERI01G19870, OMERI01G04200, OMERI07G02190, OMERI02G16370, OMERI09G01310, OMERI07G15910, OMERI07G01830, OMERI08G07960, OMERI01G01920,
OMERI12G13900, OMERI06G13510, OMERI03G11180, OMERI11G00750, OMERI09G09540, OMERI03G19110, OMERI01G13140, OMERI01G12460, OMERI01G09700, OMERI02G35130, OMERI01G17800, OMERI04G18220, OMERI06G17910, OMERI11G12010, OMERI01G22440, OMERI02G11120, OMERI03G13010, OMERI05G23140, OMERI04G18040, OMERI06G11090, OMERI02G29620, OMERI03G24290, OMERI07G09310, OMERI04G13670, OMERI12G13000,
OMERI04G16740, OMERI05G01990, OMERI08G03230, OMERI12G14910, OMERI07G16920, OMERI02G05520, OMERI01G16610, OMERI06G03690, OMERI02G30310, OMERI06G04730, OMERI08G11850, OMERI03G28630, OMERI02G00930, OMERI08G06090, OMERI12G00670, OMERI08G07570, OMERI10G09830, OMERI03G31960, OMERI03G23580, OMERI06G04220, OMERI11G02710, OMERI01G21140, OMERI01G20260, OMERI03G00880, OMERI04G25200,
OMERI03G05680, OMERI01G28130, OMERI04G24670, OMERI09G00210, OMERI07G18130, OMERI08G05250, OMERI07G23220, OMERI07G19900, OMERI07G23920, OMERI06G01040, OMERI12G11550, OMERI12G01240, OMERI05G05420, OMERI07G06070, OMERI01G12770, OMERI03G21170, OMERI01G21590, OMERI03G21980, OMERI02G13360, TRNA_388, OMERI05G21680, OMERI03G26650, OMERI02G27460, OMERI01G40660, OMERI08G03930,
OMERI01G13700, OMERI01G36280, OMERI06G11860, OMERI03G02840, OMERI03G12590, OMERI02G33690, OMERI11G03490, OMERI07G23170, OMERI10G04390, OMERI10G06310, OMERI01G37780, OMERI04G08200, OMERI02G17210, OMERI08G11600, OMERI02G23940, OMERI07G05390, OMERI01G32180, OMERI10G05420, OMERI01G29570, OMERI02G05910, OMERI03G17630, OMERI06G02590, OMERI01G08430, OMERI03G17380, OMERI05G16670,
OMERI05G24110, OMERI09G07490, OMERI11G07310, OMERI11G15270, OMERI05G18640, OMERI04G20300, NCRNA_7072, OMERI03G24750, OMERI04G08190, OMERI08G00480, NCRNA_979, OMERI09G05920, OMERI04G10710, OMERI03G37900, OMERI06G13350, OMERI08G03580, OMERI03G29980, OMERI04G10910, OMERI11G10500, OMERI01G14440, OMERI03G20730, OMERI04G11950, OMERI05G12370, OMERI01G37730, OMERI06G18400,
OMERI03G32710, OMERI07G01280, OMERI01G06070, OMERI07G18320, OMERI04G25900, OMERI11G11590, OMERI01G19310, OMERI07G21820, NCRNA_249, OMERI03G20940, OMERI09G07670, OMERI06G06300, OMERI02G20190, OMERI01G20170, OMERI11G02690, OMERI07G08710, OMERI10G09940, OMERI02G27670, OMERI06G22970, OMERI04G18230, OMERI06G12710, OMERI08G08720, OMERI07G05290, NCRNA_936, OMERI12G10810,
OMERI11G08020, OMERI10G12650, OMERI09G08810, OMERI11G18880, OMERI07G09540, OMERI09G12810, OMERI05G16340, OMERI01G40460, OMERI06G22600, OMERI07G19260, OMERI02G35450, OMERI06G12930, OMERI03G25050, OMERI02G25460, OMERI01G31380, OMERI11G10700, NCRNA_212, OMERI10G12630, OMERI06G20430, OMERI10G00050, NCRNA_6976, OMERI10G06320, OMERI01G07140, OMERI08G01740, OMERI11G03970,
OMERI03G01620, OMERI09G09930, NCRNA_775, OMERI01G17270, OMERI12G13120, OMERI10G05960, OMERI08G18460, OMERI01G29660, OMERI01G12640, OMERI01G29690, OMERI07G16930, OMERI01G09880, OMERI03G37320, OMERI09G12310, OMERI11G16000, OMERI01G22150, NCRNA_521, OMERI03G30560, OMERI12G04540, OMERI01G19730, OMERI04G06020, OMERI11G05800, OMERI04G12940, OMERI06G11940, OMERI09G14670,
OMERI05G05310, OMERI12G09960, OMERI01G00380, OMERI02G16520, OMERI06G13230, OMERI02G17780, OMERI01G29300, OMERI02G33320, OMERI07G00890, OMERI01G01290, OMERI11G04890, OMERI06G24310, OMERI10G08430, OMERI09G08500, OMERI04G11020, OMERI01G29910, OMERI01G25550, OMERI03G20930, OMERI06G05360, OMERI03G24960, OMERI03G21490, OMERI10G10560, OMERI03G34770, OMERI07G11280, OMERI02G34500,
OMERI08G14610, NCRNA_1674, OMERI01G19530, OMERI10G12410, OMERI10G15240, OMERI01G16200, OMERI03G28210, OMERI01G29720, OMERI01G09100, OMERI12G09940, OMERI10G10100, OMERI05G01690, OMERI01G02860, OMERI06G24020, NCRNA_7010, OMERI05G19570, OMERI03G07450, OMERI08G02280, OMERI04G17830, OMERI12G03600, OMERI07G20340, OMERI07G08910, OMERI01G06390, OMERI07G12400, OMERI01G23440,
OMERI01G04830, OMERI04G19380, OMERI08G06300, OMERI11G00430, OMERI07G05310, OMERI06G14480, OMERI02G16510, OMERI05G22960, OMERI02G34090, TRNA_493, OMERI03G30360, OMERI11G18890, OMERI04G17640, OMERI05G09120, OMERI06G24780, OMERI12G13130, OMERI02G32870, OMERI01G37110, OMERI08G14250, OMERI03G14490, OMERI02G08430, OMERI10G12970, OMERI02G25010, OMERI01G04190, OMERI02G07720,
OMERI06G08550, OMERI08G10620, OMERI07G02890, OMERI09G03310, OMERI08G17660, OMERI10G14090, OMERI03G05770, OMERI02G23530, OMERI04G13170, OMERI03G14190, OMERI08G00130, OMERI02G25750, OMERI05G21670, OMERI02G14950, OMERI03G06990, OMERI12G11500, OMERI07G14670, OMERI01G39990, OMERI07G09080, OMERI03G01280, OMERI01G00660, EFTS, OMERI02G11840, OMERI06G04720, OMERI07G13230,
OMERI02G19820, OMERI03G15150, OMERI01G41880, OMERI03G06090, OMERI03G21520, OMERI05G07070, OMERI09G12390, OMERI06G07070, OMERI12G13360, OMERI12G08560, OMERI10G15070, OMERI06G11400, OMERI02G23360, OMERI03G06700, OMERI07G15980, OMERI03G03920, OMERI03G12000, OMERI11G17390, OMERI02G01210, OMERI02G25790, OMERI01G08490, OMERI03G13480, OMERI04G07940, OMERI06G21590, OMERI10G03980,
OMERI06G07310, OMERI12G00200, OMERI12G09440, OMERI01G31870, OMERI01G07040, OMERI01G27450, OMERI08G10740, OMERI03G14590, OMERI03G14040, OMERI06G21750, OMERI03G13760, OMERI07G17110, OMERI03G35130, OMERI07G13660, OMERI03G13260, NCRNA_981, OMERI01G23450, OMERI07G07340, OMERI03G10900, OMERI06G28130, OMERI05G08250, OMERI04G07250, NCRNA_985, OMERI01G40930, OMERI01G00190,
OMERI02G03730, OMERI07G07780, OMERI01G09280, OMERI02G34770, NCRNA_1888, OMERI06G23890, OMERI05G03420, OMERI05G16090, OMERI05G02910, OMERI02G28330, OMERI08G01590, OMERI03G23640, OMERI01G15370, OMERI07G15540, OMERI11G03630, OMERI04G21910, OMERI05G16320, OMERI07G06300, OMERI03G00440, OMERI05G23080, OMERI01G17980, OMERI07G16850, OMERI08G16850, OMERI01G01120, OMERI12G09140,
OMERI06G20370, OMERI02G13200, OMERI07G18940, TRNA_248, OMERI05G02310, OMERI03G12760, OMERI02G06900, OMERI03G27140, OMERI05G07170, OMERI02G21590, OMERI01G10300, OMERI11G18760, OMERI11G13780, OMERI01G05960, OMERI04G19750, OMERI02G00350, OMERI07G09360, OMERI01G04970, OMERI05G00500, OMERI05G15550, OMERI03G34540, OMERI09G14100, OMERI10G10210, OMERI06G07850, OMERI06G02640,
OMERI11G02400, OMERI10G11600, OMERI03G31490, OMERI03G33090, OMERI09G08650, OMERI08G13970, OMERI11G07240, COQ6, OMERI11G06560, OMERI03G30250, OMERI07G06800, OMERI02G34490, OMERI04G16920, OMERI01G22130, OMERI01G37290, OMERI05G04380, OMERI05G17330, OMERI01G18050, OMERI12G02720, OMERI02G18240, OMERI01G41440, OMERI06G16870, OMERI09G00750, OMERI06G06700, OMERI05G01490,
OMERI09G02330, OMERI06G07920, OMERI10G09100, OMERI03G04500, OMERI01G39240, OMERI03G23650, OMERI01G34470, OMERI04G21220, OMERI02G19800, OMERI12G08520, OMERI04G22380, OMERI10G14110, OMERI03G20400, OMERI04G08040, OMERI04G08570, OMERI01G04620, OMERI10G13320, OMERI04G22460, OMERI04G03530, OMERI02G10850, OMERI01G30630, NCRNA_770, OMERI04G13680, OMERI06G05810, OMERI09G06800,
OMERI08G06940, OMERI03G00120, OMERI02G30690, OMERI01G16330, OMERI04G24290, OMERI08G01240, OMERI05G21740, OMERI06G14440, OMERI10G02690, OMERI03G05760, OMERI07G16410, OMERI03G03140, OMERI08G08320, OMERI03G35580, OMERI03G34020, OMERI12G06570, OMERI07G17900, OMERI04G20270, OMERI12G12180, OMERI01G37400, OMERI07G23250, OMERI02G17090, OMERI01G39290, OMERI09G01320, OMERI03G01020,
OMERI04G20280, NCRNA_897, OMERI03G15700, OMERI03G24570, OMERI01G36660, OMERI06G24270, OMERI01G25940, OMERI11G04980, OMERI02G21350, OMERI07G14030, OMERI05G08640, OMERI04G08970, OMERI05G19190, OMERI02G04550, OMERI04G09860, OMERI06G06370, NCRNA_255, OMERI03G12460, OMERI04G21590, OMERI07G14140, OMERI04G21010, OMERI03G17910, OMERI09G14990, OMERI05G06960, OMERI11G19330,
OMERI05G16150, OMERI02G11080, OMERI08G13980, OMERI12G04510, OMERI09G01330, OMERI08G12650, OMERI07G12410, OMERI01G01280, OMERI01G10880, OMERI03G07200, OMERI02G31370, OMERI04G23500, OMERI03G37310, OMERI02G18940, OMERI07G14680, OMERI05G05680, OMERI04G12440, OMERI04G02070, OMERI01G20750, OMERI04G15580, OMERI06G00070, OMERI11G17370, OMERI05G06240, OMERI12G04000, OMERI05G01380,
OMERI02G31430, OMERI02G14420, OMERI01G18150, OMERI06G02260, OMERI04G10820, OMERI02G08470, OMERI02G15750, OMERI05G13770, OMERI06G27890, OMERI08G17530, OMERI04G02550, OMERI02G11350, OMERI11G01970, OMERI04G02660, OMERI02G06670, OMERI11G00510, OMERI08G04120, OMERI03G33290, OMERI07G06390, OMERI02G17100, OMERI03G08880, OMERI10G01180

Regulon: OMERI03G29530 targets
